One subsystem of EMBL GEMs Acinetobacter marinus ANC 3699, a genome-scale metabolic model of Acinetobacter marinus ANC 3699: 123 reactions and 43 genes.
The model file names no subsystems; reactions are grouped by the subsystem or pathway that their identifiers have in BiGG, VMH, KEGG or MetaCyc, so a group may be only a fragment of its pathway.

reaction | equation | compartment | EC | gene rule | PMID
3-oxoacyl-[acyl-carrier-protein] reductase (n-C4:0) | Acetoacetyl-ACP + H+ + NADPH ⇌ (3R)-3-Hydroxyacyl-[acyl-carrier protein] + NADP+ | cytosol | 1.1.1.100 | WP_092614234.1 or WP_092621026.1 | -
3-hydroxyacyl-[acyl-carrier-protein] dehydratase (n-C4:0) | (3R)-3-Hydroxyacyl-[acyl-carrier protein] → But-2-enoyl-[acyl-carrier protein] + H2O | cytosol | 4.2.1.58 | WP_092617122.1 | -
Enoyl-[acyl-carrier-protein] reductase (NADH) (n-C4:0) | But-2-enoyl-[acyl-carrier protein] + H+ + NADH → Butyryl-ACP (n-C4:0ACP) + NAD+ | cytosol | 2.3.1.- | WP_092617683.1 | -
3-oxoacyl-[acyl-carrier-protein] synthase (n-C6:0) | Butyryl-ACP (n-C4:0ACP) + H+ + Malonyl-[acyl-carrier protein] → 3-Oxohexanoyl-[acyl-carrier protein] + Acyl carrier protein + CO2 | cytosol | 2.3.1.86 | WP_092615438.1 or WP_092618688.1 or WP_092620162.1 or WP_092620171.1 | -
3-oxoacyl-[acyl-carrier-protein] reductase (n-C6:0) | 3-Oxohexanoyl-[acyl-carrier protein] + H+ + NADPH ⇌ (R)-3-Hydroxyhexanoyl-[acyl-carrier protein] + NADP+ | cytosol | 2.3.1.86 | WP_092614234.1 or WP_092621026.1 | -
3-hydroxyacyl-[acyl-carrier-protein] dehydratase (n-C6:0) | (R)-3-Hydroxyhexanoyl-[acyl-carrier protein] → H2O + Trans-Hex-2-enoyl-[acyl-carrier protein] | cytosol | 4.2.1.59 | WP_092617122.1 | -
Enoyl-[acyl-carrier-protein] reductase (NADH) (n-C6:0) | H+ + NADH + Trans-Hex-2-enoyl-[acyl-carrier protein] → Hexanoyl-ACP (n-C6:0ACP) + NAD+ | cytosol | 2.3.1.- | WP_092617683.1 | -
3-oxoacyl-[acyl-carrier-protein] synthase (n-C8:0) | H+ + Hexanoyl-ACP (n-C6:0ACP) + Malonyl-[acyl-carrier protein] → 3-Oxooctanoyl-[acyl-carrier protein] + Acyl carrier protein + CO2 | cytosol | 2.3.1.86 | WP_092615438.1 or WP_092618688.1 or WP_092620162.1 or WP_092620171.1 | -
3-oxoacyl-[acyl-carrier-protein] reductase (n-C8:0) | 3-Oxooctanoyl-[acyl-carrier protein] + H+ + NADPH ⇌ (R)-3-Hydroxyoctanoyl-[acyl-carrier protein] + NADP+ | cytosol | 2.3.1.86 | WP_092614234.1 or WP_092621026.1 | -
3-hydroxyacyl-[acyl-carrier-protein] dehydratase (n-C8:0) | (R)-3-Hydroxyoctanoyl-[acyl-carrier protein] → H2O + Trans-Oct-2-enoyl-[acyl-carrier protein] | cytosol | 4.2.1.59 | WP_092617122.1 | -
Enoyl-[acyl-carrier-protein] reductase (NADH) (n-C8:0) | H+ + NADH + Trans-Oct-2-enoyl-[acyl-carrier protein] → NAD+ + Octanoyl-ACP (n-C8:0ACP) | cytosol | 2.3.1.- | WP_092617683.1 | -
3-oxoacyl-[acyl-carrier-protein] synthase (n-C10:0) | H+ + Malonyl-[acyl-carrier protein] + Octanoyl-ACP (n-C8:0ACP) → 3-Oxodecanoyl-[acyl-carrier protein] + Acyl carrier protein + CO2 | cytosol | 2.3.1.86 | WP_092615438.1 or WP_092618688.1 or WP_092620162.1 or WP_092620171.1 | -
3-oxoacyl-[acyl-carrier-protein] reductase (n-C10:0) | 3-Oxodecanoyl-[acyl-carrier protein] + H+ + NADPH ⇌ (R)-3-Hydroxydecanoyl-[acyl-carrier protein] + NADP+ | cytosol | 2.3.1.86 | WP_092614234.1 or WP_092621026.1 | -
3-hydroxyacyl-[acyl-carrier-protein] dehydratase (n-C10:0) | (R)-3-Hydroxydecanoyl-[acyl-carrier protein] → H2O + Trans-Dec-2-enoyl-[acyl-carrier protein] | cytosol | 4.2.1.59 | WP_092617122.1 | -
Enoyl-[acyl-carrier-protein] reductase (NADH) (n-C10:0) | H+ + NADH + Trans-Dec-2-enoyl-[acyl-carrier protein] → Decanoyl-ACP (n-C10:0ACP) + NAD+ | cytosol | 2.3.1.- | WP_092617683.1 | -
3-oxoacyl-[acyl-carrier-protein] synthase (n-C12:0) | Decanoyl-ACP (n-C10:0ACP) + H+ + Malonyl-[acyl-carrier protein] → 3-Oxododecanoyl-[acyl-carrier protein] + Acyl carrier protein + CO2 | cytosol | 2.3.1.86 | WP_092615438.1 or WP_092618688.1 or WP_092620162.1 or WP_092620171.1 | -
3-oxoacyl-[acyl-carrier-protein] reductase (n-C12:0) | 3-Oxododecanoyl-[acyl-carrier protein] + H+ + NADPH ⇌ (R)-3-Hydroxydodecanoyl-[acyl-carrier protein] + NADP+ | cytosol | 2.3.1.86 | WP_092614234.1 or WP_092621026.1 | -
3-hydroxyacyl-[acyl-carrier-protein] dehydratase (n-C12:0) | (R)-3-Hydroxydodecanoyl-[acyl-carrier protein] → H2O + Trans-Dodec-2-enoyl-[acyl-carrier protein] | cytosol | 4.2.1.59 | WP_092617122.1 | -
Enoyl-[acyl-carrier-protein] reductase (NADH) (n-C12:0) | H+ + NADH + Trans-Dodec-2-enoyl-[acyl-carrier protein] → Dodecanoyl-ACP (n-C12:0ACP) + NAD+ | cytosol | 2.3.1.- | WP_092617683.1 | -
3-oxoacyl-[acyl-carrier-protein] synthase (n-C14:0) | Dodecanoyl-ACP (n-C12:0ACP) + H+ + Malonyl-[acyl-carrier protein] → 3-Oxotetradecanoyl-[acyl-carrier protein] + Acyl carrier protein + CO2 | cytosol | 2.3.1.86 | WP_092615438.1 or WP_092618688.1 or WP_092620162.1 or WP_092620171.1 | -
3-oxoacyl-[acyl-carrier-protein] reductase (n-C14:0) | 3-Oxotetradecanoyl-[acyl-carrier protein] + H+ + NADPH ⇌ (R)-3-Hydroxytetradecanoyl-[acyl-carrier protein] + NADP+ | cytosol | 2.3.1.86 | WP_092614234.1 or WP_092621026.1 | -
3-hydroxyacyl-[acyl-carrier-protein] dehydratase (n-C14:0) | (R)-3-Hydroxytetradecanoyl-[acyl-carrier protein] → H2O + Trans-Tetradec-2-enoyl-[acyl-carrier protein] | cytosol | 4.2.1.59 | WP_092617122.1 | -
Enoyl-[acyl-carrier-protein] reductase (NADH) (n-C14:0) | H+ + NADH + Trans-Tetradec-2-enoyl-[acyl-carrier protein] → Myristoyl-ACP (n-C14:0ACP) + NAD+ | cytosol | 2.3.1.- | WP_092617683.1 | -
3-oxoacyl-[acyl-carrier-protein] synthase (n-C16:0) | H+ + Malonyl-[acyl-carrier protein] + Myristoyl-ACP (n-C14:0ACP) → 3-Oxohexadecanoyl-[acyl-carrier protein] + Acyl carrier protein + CO2 | cytosol | 2.3.1.86 | WP_092615438.1 or WP_092618688.1 or WP_092620162.1 or WP_092620171.1 | -
3-oxoacyl-[acyl-carrier-protein] reductase (n-C16:0) | 3-Oxohexadecanoyl-[acyl-carrier protein] + H+ + NADPH ⇌ R-3-hydroxypalmitoyl-[acyl-carrier protein] + NADP+ | cytosol | 2.3.1.86 | WP_092614234.1 or WP_092621026.1 | -
3-hydroxyacyl-[acyl-carrier-protein] dehydratase (n-C16:0) | R-3-hydroxypalmitoyl-[acyl-carrier protein] → H2O + Trans-Hexadec-2-enoyl-[acyl-carrier protein] | cytosol | 4.2.1.59 | WP_092617122.1 | -
Enoyl-[acyl-carrier-protein] reductase (NADH) (n-C16:0) | H+ + NADH + Trans-Hexadec-2-enoyl-[acyl-carrier protein] → NAD+ + Palmitoyl-ACP (n-C16:0ACP) | cytosol | 1.3.1.9 | WP_092617683.1 | -
3-oxoacyl-[acyl-carrier-protein] synthase (n-C18:0) | H+ + Malonyl-[acyl-carrier protein] + Palmitoyl-ACP (n-C16:0ACP) → 3-Oxooctadecanoyl-[acyl-carrier protein] + Acyl carrier protein + CO2 | cytosol | 2.3.1.41 | WP_092615438.1 or WP_092618688.1 or WP_092620162.1 or WP_092620171.1 | -
3-oxoacyl-[acyl-carrier-protein] reductase (n-C18:0) | 3-Oxooctadecanoyl-[acyl-carrier protein] + H+ + NADPH ⇌ (R)-3-Hydroxyoctadecanoyl-[acyl-carrier protein] + NADP+ | cytosol | 1.1.1.100 | WP_092614234.1 or WP_092621026.1 | -
3-hydroxyacyl-[acyl-carrier-protein] dehydratase (n-C18:0) | (R)-3-Hydroxyoctadecanoyl-[acyl-carrier protein] → H2O + Trans-octadec-2-enoyl-[acyl-carrier protein] | cytosol | 4.2.1.61 | WP_092617122.1 | -
Enoyl-[acyl-carrier-protein] reductase (NADH) (n-C18:0) | H+ + NADH + Trans-octadec-2-enoyl-[acyl-carrier protein] → NAD+ + Octadecanoyl-ACP (n-C18:0ACP) | cytosol | 1.3.1.9 | WP_092617683.1 | -
Enoyl-[acyl-carrier-protein] reductase (NADPH) (n-C18:0) | H+ + NADPH + Trans-octadec-2-enoyl-[acyl-carrier protein] → NADP+ + Octadecanoyl-ACP (n-C18:0ACP) | cytosol | 1.3.1.10 | WP_092617683.1 | -
Acyl-[acyl-carrier-protein] synthetase (n-C14:0) | Acyl carrier protein + ATP + Tetradecanoate (n-C14:0) → AMP + Myristoyl-ACP (n-C14:0ACP) + Diphosphate | cytosol | 6.2.1.20 | WP_092615387.1 or WP_092621477.1 | -
Acyl-[acyl-carrier-protein] synthetase  (n-C14:1) | Acyl carrier protein + ATP + Tetradecenoate (n-C14:1) → AMP + Diphosphate + Cis-tetradec-7-enoyl-[acyl-carrier protein] (n-C14:1) | cytosol | 6.2.1.20 | WP_092615387.1 or WP_092621477.1 | -
3-oxoacyl-[acyl-carrier-protein] synthase (n-C16:1) | H+ + Malonyl-[acyl-carrier protein] + Cis-tetradec-7-enoyl-[acyl-carrier protein] (n-C14:1) → 3-oxo-cis-palm-9-eoyl-[acyl-carrier protein] + Acyl carrier protein + CO2 | cytosol | 2.3.1.41 | WP_092615438.1 or WP_092618688.1 or WP_092620162.1 or WP_092620171.1 | -
3-oxoacyl-[acyl-carrier-protein] reductase (n-C16:1) | 3-oxo-cis-palm-9-eoyl-[acyl-carrier protein] + H+ + NADPH → (R)-3-hydroxy-cis-palm-9-eoyl-[acyl-carrier protein] + NADP+ | cytosol | 1.1.1.100 | WP_092614234.1 or WP_092621026.1 | -
3-hydroxyacyl-[acyl-carrier-protein] dehydratase (n-C16:1) | (R)-3-hydroxy-cis-palm-9-eoyl-[acyl-carrier protein] → H2O + Trans-3-cis-9-palmitoleoyl-[acyl-carrier protein] | cytosol | 4.2.1.61 | WP_092617122.1 | -
Enoyl-[acyl-carrier-protein] reductase (NADH) (n-C16:1) | H+ + NADH + Trans-3-cis-9-palmitoleoyl-[acyl-carrier protein] → Cis-hexadec-9-enoyl-[acyl-carrier protein] (n-C16:1) + NAD+ | cytosol | 1.3.1.9 | WP_092617683.1 | -
3-oxoacyl-[acyl-carrier-protein] synthase (n-C18:1) | H+ + Cis-hexadec-9-enoyl-[acyl-carrier protein] (n-C16:1) + Malonyl-[acyl-carrier protein] → 3-oxo-cis-vacc-11-enoyl-[acyl-carrier protein] + Acyl carrier protein + CO2 | cytosol | 2.3.1.179 | WP_092615438.1 or WP_092618688.1 or WP_092620162.1 or WP_092620171.1 | -
3-oxoacyl-[acyl-carrier-protein] reductase (n-C18:1) | 3-oxo-cis-vacc-11-enoyl-[acyl-carrier protein] + H+ + NADPH → (R)-3-hydroxy-cis-vacc-11-enoyl-[acyl-carrier protein] + NADP+ | cytosol | 1.1.1.100 | WP_092614234.1 or WP_092621026.1 | -
3-hydroxyacyl-[acyl-carrier-protein] dehydratase (n-C18:1) | (R)-3-hydroxy-cis-vacc-11-enoyl-[acyl-carrier protein] → H2O + Trans-3-cis-11-vacceoyl-[acyl-carrier protein] | cytosol | 4.2.1.61 | WP_092617122.1 | -
Enoyl-[acyl-carrier-protein] reductase (NADH) (n-C18:1) | H+ + NADH + Trans-3-cis-11-vacceoyl-[acyl-carrier protein] → NAD+ + Cis-octadec-11-enoyl-[acyl-carrier protein] (n-C18:1) | cytosol | 1.3.1.9 | WP_092617683.1 | -
Enoyl-[acyl-carrier-protein] reductase (NADPH) (n-C18:1) | H+ + NADPH + Trans-3-cis-11-vacceoyl-[acyl-carrier protein] → NADP+ + Cis-octadec-11-enoyl-[acyl-carrier protein] (n-C18:1) | cytosol | 1.3.1.10 | WP_092617683.1 | -
Acyl-[acyl-carrier-protein] synthetase  (n-C16:0) | Acyl carrier protein + ATP + Hexadecanoate (n-C16:0) → AMP + Palmitoyl-ACP (n-C16:0ACP) + Diphosphate | cytosol | 6.2.1.20 | WP_092615387.1 or WP_092621477.1 | -
Acyl-[acyl-carrier-protein] synthetase  (n-C16:1) | Acyl carrier protein + ATP + Hexadecenoate (n-C16:1) → AMP + Cis-hexadec-9-enoyl-[acyl-carrier protein] (n-C16:1) + Diphosphate | cytosol | - | WP_092615387.1 or WP_092621477.1 | -
Acyl-[acyl-carrier-protein] synthetase  (n-C18:1) | Acyl carrier protein + ATP + Octadecenoate (n-C18:1) → AMP + Cis-octadec-11-enoyl-[acyl-carrier protein] (n-C18:1) + Diphosphate | cytosol | - | WP_092615387.1 or WP_092621477.1 | -
Acyl-[acyl-carrier-protein] synthetase  (n-C18:0) | Acyl carrier protein + ATP + Octadecanoate (n-C18:0) → AMP + Octadecanoyl-ACP (n-C18:0ACP) + Diphosphate | cytosol | 6.2.1.20 | WP_092615387.1 or WP_092621477.1 | -
Acyl-[acyl-carrier-protein] synthetase  (n-C12:0) | Acyl carrier protein + ATP + Dodecanoate (n-C12:0) → AMP + Dodecanoyl-ACP (n-C12:0ACP) + Diphosphate | cytosol | 6.2.1. | WP_092615387.1 or WP_092621477.1 | -
Acyl-[acyl-carrier-protein] synthetase  (n-C10:0) | Acyl carrier protein + ATP + Decanoate (n-C10:0) → AMP + Decanoyl-ACP (n-C10:0ACP) + Diphosphate | cytosol | 6.2.1.20 | WP_092615387.1 or WP_092621477.1 | -
Acyl-[acyl-carrier-protein] synthetase  (n-C8:0) | Acyl carrier protein + ATP + Octanoate (n-C8:0) → AMP + Octanoyl-ACP (n-C8:0ACP) + Diphosphate | cytosol | 6.2.1. | WP_092615387.1 or WP_092621477.1 | -
Enoyl-[acyl-carrier-protein] reductase (NADPH) (n-C16:1) | H+ + NADPH + Trans-3-cis-9-palmitoleoyl-[acyl-carrier protein] → Cis-hexadec-9-enoyl-[acyl-carrier protein] (n-C16:1) + NADP+ | cytosol | 1.3.1.10 | WP_092617683.1 | -
Enoyl-[acyl-carrier-protein] reductase (NADPH) (n-C16:0) | H+ + NADPH + Trans-Hexadec-2-enoyl-[acyl-carrier protein] → NADP+ + Palmitoyl-ACP (n-C16:0ACP) | cytosol | 1.3.1.10 | WP_092617683.1 | -
Enoyl-[acyl-carrier-protein] reductase (NADPH) (n-C14:0) | H+ + NADPH + Trans-Tetradec-2-enoyl-[acyl-carrier protein] → Myristoyl-ACP (n-C14:0ACP) + NADP+ | cytosol | 2.3.1.86 | WP_092617683.1 | -
Enoyl-[acyl-carrier-protein] reductase (NADPH) (n-C12:0) | H+ + NADPH + Trans-Dodec-2-enoyl-[acyl-carrier protein] → Dodecanoyl-ACP (n-C12:0ACP) + NADP+ | cytosol | 2.3.1.86 | WP_092617683.1 | -
Enoyl-[acyl-carrier-protein] reductase (NADPH) (n-C10:0) | H+ + NADPH + Trans-Dec-2-enoyl-[acyl-carrier protein] → Decanoyl-ACP (n-C10:0ACP) + NADP+ | cytosol | 2.3.1.86 | WP_092617683.1 | -
Trans-2-decenoyl-ACP isomerase | Trans-Dec-2-enoyl-[acyl-carrier protein] ⇌ Cis-dec-3-enoyl-[acyl-carrier protein] (n-C10:1) | cytosol | - | - | -
3-oxoacyl-[acyl-carrier-protein] synthase (n-C12:1) | Cis-dec-3-enoyl-[acyl-carrier protein] (n-C10:1) + H+ + Malonyl-[acyl-carrier protein] → 3-oxo-cis-dodec-5-enoyl-[acyl-carrier protein] + Acyl carrier protein + CO2 | cytosol | 2.3.1.41 | WP_092615438.1 or WP_092618688.1 or WP_092620162.1 or WP_092620171.1 | -
3-oxoacyl-[acyl-carrier-protein] reductase (n-C12:1) | 3-oxo-cis-dodec-5-enoyl-[acyl-carrier protein] + H+ + NADPH → (R)-3-hydroxy-cis-dodec-5-enoyl-[acyl-carrier protein] + NADP+ | cytosol | 1.1.1.100 | WP_092614234.1 or WP_092621026.1 | -
3-hydroxyacyl-[acyl-carrier-protein] dehydratase (n-C12:1) | (R)-3-hydroxy-cis-dodec-5-enoyl-[acyl-carrier protein] → H2O + Trans-3-cis-5-dodecenoyl-[acyl-carrier protein] | cytosol | 4.2.1.61 | WP_092617122.1 | -
Enoyl-[acyl-carrier-protein] reductase (NADH) (n-C12:1) | H+ + NADH + Trans-3-cis-5-dodecenoyl-[acyl-carrier protein] → Cis-dodec-5-enoyl-[acyl-carrier protein] (n-C12:1) + NAD+ | cytosol | 1.3.1.9 | WP_092617683.1 | -
3-oxoacyl-[acyl-carrier-protein] synthase (n-C14:1) | Cis-dodec-5-enoyl-[acyl-carrier protein] (n-C12:1) + H+ + Malonyl-[acyl-carrier protein] → 3-oxo-cis-myristol-7-eoyl-[acyl-carrier protein] + Acyl carrier protein + CO2 | cytosol | 2.3.1.41 | WP_092615438.1 or WP_092618688.1 or WP_092620162.1 or WP_092620171.1 | -
3-oxoacyl-[acyl-carrier-protein] reductase (n-C14:1) | 3-oxo-cis-myristol-7-eoyl-[acyl-carrier protein] + H+ + NADPH → (R)-3-hydroxy-cis-myristol-7-eoyl-[acyl-carrier protein] + NADP+ | cytosol | 1.1.1.100 | WP_092614234.1 or WP_092621026.1 | -
3-hydroxyacyl-[acyl-carrier-protein] dehydratase (n-C14:1) | (R)-3-hydroxy-cis-myristol-7-eoyl-[acyl-carrier protein] → H2O + Trans-3-cis-7-myristoleoyl-[acyl-carrier protein] | cytosol | 4.2.1.61 | WP_092617122.1 | -
Enoyl-[acyl-carrier-protein] reductase (NADH) (n-C14:1) | H+ + NADH + Trans-3-cis-7-myristoleoyl-[acyl-carrier protein] → NAD+ + Cis-tetradec-7-enoyl-[acyl-carrier protein] (n-C14:1) | cytosol | 1.3.1.9 | WP_092617683.1 | -
Enoyl-[acyl-carrier-protein] reductase (NADPH) (n-C14:1) | H+ + NADPH + Trans-3-cis-7-myristoleoyl-[acyl-carrier protein] → NADP+ + Cis-tetradec-7-enoyl-[acyl-carrier protein] (n-C14:1) | cytosol | 1.3.1.10 | WP_092617683.1 | -
Enoyl-[acyl-carrier-protein] reductase (NADPH) (n-C12:1) | H+ + NADPH + Trans-3-cis-5-dodecenoyl-[acyl-carrier protein] → Cis-dodec-5-enoyl-[acyl-carrier protein] (n-C12:1) + NADP+ | cytosol | 1.3.1.10 | WP_092617683.1 | -
Enoyl-[acyl-carrier-protein] reductase (NADPH) (n-C8:0) | H+ + NADPH + Trans-Oct-2-enoyl-[acyl-carrier protein] → NADP+ + Octanoyl-ACP (n-C8:0ACP) | cytosol | 2.3.1.86 | WP_092617683.1 | -
Enoyl-[acyl-carrier-protein] reductase (NADPH) (n-C6:0) | H+ + NADPH + Trans-Hex-2-enoyl-[acyl-carrier protein] → Hexanoyl-ACP (n-C6:0ACP) + NADP+ | cytosol | 2.3.1.86 | WP_092617683.1 | -
Enoyl-[acyl-carrier-protein] reductase (NADPH) (n-C4:0) | But-2-enoyl-[acyl-carrier protein] + H+ + NADPH → Butyryl-ACP (n-C4:0ACP) + NADP+ | cytosol | 2.3.1.86 | WP_092617683.1 | -
D-alanine-D-alanine ligase (reversible) | 2 D-Alanine + ATP ⇌ ADP + D-Alanyl-D-alanine + H+ + Phosphate | cytosol | 6.3.2.4 | WP_092620888.1 | -
UDP-N-acetylmuramoyl-L-alanyl-D-glutamyl-meso-2,6-diaminopimeloyl-D-alanyl-D-alanine synthetase | D-Alanyl-D-alanine + ATP + UDP-N-acetylmuramoyl-L-alanyl-D-gamma-glutamyl-meso-2,6-diaminopimelate → ADP + H+ + Phosphate + UDP-N-acetylmuramoyl-L-alanyl-D-glutamyl-meso-2,6-diaminopimeloyl-D-alanyl-D-alanine | cytosol | 6.3.2.10 | WP_092616382.1 | -
Phospho-N-acetylmuramoyl-pentapeptide-transferase (meso-2,6-diaminopimelate) | Undecaprenyl phosphate + UDP-N-acetylmuramoyl-L-alanyl-D-glutamyl-meso-2,6-diaminopimeloyl-D-alanyl-D-alanine → Undecaprenyl-diphospho-N-acetylmuramoyl-L-alanyl-D-glutamyl-meso-2,6-diaminopimeloyl-D-alanyl-D-alanine + UMP | cytosol | 2.7.8.13 | WP_092616384.1 | -
UDP-N-acetylglucosamine-N-acetylmuramyl-(pentapeptide)pyrophosphoryl-undecaprenol N-acetylglucosamine transferase | UDP-N-acetyl-D-glucosamine + Undecaprenyl-diphospho-N-acetylmuramoyl-L-alanyl-D-glutamyl-meso-2,6-diaminopimeloyl-D-alanyl-D-alanine → H+ + Undecaprenyl-diphospho-N-acetylmuramoyl-(N-acetylglucosamine)-L-ala-D-glu-meso-2,6-diaminopimeloyl-D-ala-D-ala + UDP | cytosol | 2.4.1.227 | WP_092620739.1 | -
Ethanolamine ammonia-lyase | Ethanolamine → Acetaldehyde + Ammonium | cytosol | 4.3.1.7 | WP_092619927.1 and WP_092619930.1 | -
Fatty-acid-CoA ligase (decanoate transport via vectoral Co-A coupling) | ATP [cytosol] + CoA [cytosol] + Decanoate (n-C10:0) [periplasm] + H+ [periplasm] → AMP [cytosol] + Decanoyl-CoA (n-C10:0CoA) [cytosol] + H+ [cytosol] + Diphosphate [cytosol] | several | - | WP_092616240.1 or WP_092617614.1 or WP_092618606.1 or WP_092620883.1 | -
Fatty-acid-CoA thioesterase (decanoate) | Decanoyl-CoA (n-C10:0CoA) + H2O → CoA + Decanoate (n-C10:0) + H+ | cytosol | 3.1.2.2 | WP_092619607.1 | -
Fatty-acid-CoA ligase (dodecanoate transport via vectoral Co-A coupling) | ATP [cytosol] + CoA [cytosol] + Dodecanoate (n-C12:0) [periplasm] + H+ [periplasm] → AMP [cytosol] + Dodecanoyl-CoA (n-C12:0CoA) [cytosol] + H+ [cytosol] + Diphosphate [cytosol] | several | - | WP_092616240.1 or WP_092617614.1 or WP_092618606.1 or WP_092620883.1 | -
Fatty-acid-CoA thioesterase (dodecanoate) | Dodecanoyl-CoA (n-C12:0CoA) + H2O → CoA + Dodecanoate (n-C12:0) + H+ | cytosol | 3.1.2.2 | WP_092619607.1 | -
Fatty-acid-CoA ligase (tetradecanoate transport via vectoral Co-A coupling) | ATP [cytosol] + CoA [cytosol] + H+ [periplasm] + Tetradecanoate (n-C14:0) [periplasm] → AMP [cytosol] + H+ [cytosol] + Diphosphate [cytosol] + Tetradecanoyl-CoA (n-C14:0CoA) [cytosol] | several | - | WP_092616240.1 or WP_092617614.1 or WP_092618606.1 or WP_092620883.1 | -
Fatty-acid-CoA thioesterase (tetradecanoate) | H2O + Tetradecanoyl-CoA (n-C14:0CoA) → CoA + H+ + Tetradecanoate (n-C14:0) | cytosol | 3.1.2.2 | WP_092616236.1 or WP_092619607.1 | -
Fatty-acid-CoA ligase (tetradecenoate transport via vectoral Co-A coupling) | ATP [cytosol] + CoA [cytosol] + H+ [periplasm] + Tetradecenoate (n-C14:1) [periplasm] → AMP [cytosol] + H+ [cytosol] + Diphosphate [cytosol] + Tetradecenoyl-CoA (n-C14:1CoA) [cytosol] | several | - | WP_092616240.1 or WP_092617614.1 or WP_092618606.1 | -
Fatty-acid-CoA thioesterase (tetradecenoate) | H2O + Tetradecenoyl-CoA (n-C14:1CoA) → CoA + H+ + Tetradecenoate (n-C14:1) | cytosol | - | WP_092619607.1 | -
Fatty-acid-CoA ligase (hexadecanoate transport via vectoral Co-A coupling) | ATP [cytosol] + CoA [cytosol] + H+ [periplasm] + Hexadecanoate (n-C16:0) [periplasm] → AMP [cytosol] + H+ [cytosol] + Palmitoyl-CoA (n-C16:0CoA) [cytosol] + Diphosphate [cytosol] | several | - | WP_092616240.1 or WP_092617614.1 or WP_092618606.1 or WP_092620883.1 | -
Fatty-acid-CoA thioesterase (hexadecanoate) | H2O + Palmitoyl-CoA (n-C16:0CoA) → CoA + H+ + Hexadecanoate (n-C16:0) | cytosol | 3.1.2.22 | WP_092616236.1 or WP_092619607.1 | -
Fatty-acid-CoA ligase (hexadecenoate transport via vectoral Co-A coupling) | ATP [cytosol] + CoA [cytosol] + H+ [periplasm] + Hexadecenoate (n-C16:1) [periplasm] → AMP [cytosol] + H+ [cytosol] + Hexadecenoyl-CoA (n-C16:1CoA) [cytosol] + Diphosphate [cytosol] | several | - | WP_092616240.1 or WP_092617614.1 or WP_092618606.1 | -
Fatty-acid-CoA thioesterase (hexadecenoate) | H2O + Hexadecenoyl-CoA (n-C16:1CoA) → CoA + H+ + Hexadecenoate (n-C16:1) | cytosol | - | WP_092616236.1 or WP_092619607.1 | -
Fatty-acid-CoA ligase (octadecanoate transport via vectoral Co-A coupling) | ATP [cytosol] + CoA [cytosol] + H+ [periplasm] + Octadecanoate (n-C18:0) [periplasm] → AMP [cytosol] + H+ [cytosol] + Diphosphate [cytosol] + Stearoyl-CoA (n-C18:0CoA) [cytosol] | several | - | WP_092616240.1 or WP_092617614.1 or WP_092618606.1 | -
Fatty-acid-CoA thioesterase (octadecanoate) | H2O + Stearoyl-CoA (n-C18:0CoA) → CoA + H+ + Octadecanoate (n-C18:0) | cytosol | 3.1.2.2 | WP_092619607.1 | -
Fatty-acid-CoA ligase (octadecenoate transport via vectoral Co-A coupling) | ATP [cytosol] + CoA [cytosol] + H+ [periplasm] + Octadecenoate (n-C18:1) [periplasm] → AMP [cytosol] + H+ [cytosol] + Octadecenoyl-CoA (n-C18:1CoA) [cytosol] + Diphosphate [cytosol] | several | - | WP_092616240.1 or WP_092617614.1 or WP_092618606.1 | -
Fatty-acid-CoA thioesterase (octadecenoate) | H2O + Octadecenoyl-CoA (n-C18:1CoA) → CoA + H+ + Octadecenoate (n-C18:1) | cytosol | - | WP_092619607.1 | -
Fatty-acid-CoA ligase (hexanoate transport via vectoral Co-A coupling) | ATP [cytosol] + CoA [cytosol] + H+ [periplasm] + Hexanoate (n-C6:0) [periplasm] → AMP [cytosol] + H+ [cytosol] + Hexanoyl-CoA (n-C6:0CoA) [cytosol] + Diphosphate [cytosol] | several | - | WP_092616240.1 or WP_092617614.1 or WP_092618606.1 or WP_092620883.1 | -
Fatty-acid-CoA thioesterase (hexanoate) | H2O + Hexanoyl-CoA (n-C6:0CoA) → CoA + H+ + Hexanoate (n-C6:0) | cytosol | - | WP_092619607.1 | -
Fatty-acid-CoA ligase (octanoate transport via vectoral Co-A coupling) | ATP [cytosol] + CoA [cytosol] + H+ [periplasm] + Octanoate (n-C8:0) [periplasm] → AMP [cytosol] + H+ [cytosol] + Octanoyl-CoA (n-C8:0CoA) [cytosol] + Diphosphate [cytosol] | several | - | WP_092616240.1 or WP_092617614.1 or WP_092618606.1 or WP_092620883.1 | -
Fatty-acid-CoA thioesterase (octanoate) | H2O + Octanoyl-CoA (n-C8:0CoA) → CoA + H+ + Octanoate (n-C8:0) | cytosol | - | WP_092619607.1 | -
Glucosamine-1-phosphate N-acetyltransferase | Acetyl-CoA + D-Glucosamine 1-phosphate → N-Acetyl-D-glucosamine 1-phosphate + CoA + H+ | cytosol | 2.3.1.157 | WP_092621426.1 | -
UDP-N-acetylglucosamine diphosphorylase | N-Acetyl-D-glucosamine 1-phosphate + H+ + UTP → Diphosphate + UDP-N-acetyl-D-glucosamine | cytosol | 2.7.7.23 | WP_092621426.1 | -
UDP-N-acetylglucosamine 1-carboxyvinyltransferase | Phosphoenolpyruvate + UDP-N-acetyl-D-glucosamine → Phosphate + UDP-N-acetyl-3-O-(1-carboxyvinyl)-D-glucosamine | cytosol | 2.5.1.7 | WP_092617973.1 | -
UDP-N-acetylenolpyruvoylglucosamine reductase | H+ + NADPH + UDP-N-acetyl-3-O-(1-carboxyvinyl)-D-glucosamine → NADP+ + UDP-N-acetylmuramate | cytosol | 1.3.1.98 | WP_092621655.1 | -
UDP-N-acetylmuramoyl-L-alanine synthetase | L-Alanine + ATP + UDP-N-acetylmuramate → ADP + H+ + Phosphate + UDP-N-acetylmuramoyl-L-alanine | cytosol | 6.3.2.8 | WP_092620741.1 | -
UDP-N-acetylmuramoyl-L-alanyl-D-glutamate synthetase | ATP + D-Glutamate + UDP-N-acetylmuramoyl-L-alanine → ADP + H+ + Phosphate + UDP-N-acetylmuramoyl-L-alanyl-D-glutamate | cytosol | 6.3.2.9 | WP_092620843.1 | -
UDP-N-acetylmuramoyl-L-alanyl-D-glutamyl-meso-2,6-diaminopimelate synthetase | Meso-2,6-Diaminoheptanedioate + ATP + UDP-N-acetylmuramoyl-L-alanyl-D-glutamate → ADP + H+ + Phosphate + UDP-N-acetylmuramoyl-L-alanyl-D-gamma-glutamyl-meso-2,6-diaminopimelate | cytosol | 6.3.2.13 | WP_092616379.1 | -
Alpha-D-glucose cytidylyltransferase | CTP + D-Glucose 1-phosphate + H+ ⇌ Diphosphate + CDP-glucose | cytosol | 2.7.7.33 | - | -
CDP glucose 4 6 dehydratase | CDP-glucose → H2O + CDP-4-dehydro-6-deoxy-D-glucose | cytosol | 4.2.1.45 | - | -
CDP 4 dehydro 6 deoxyglucose reductase | H+ + NADH + CDP-4-dehydro-6-deoxy-D-glucose → H2O + NAD+ + CDP-4-dehydro-3-6-dideoxy-D-glucose | cytosol | - | - | -
CDP abequose synthase | H+ + NADH + CDP-4-dehydro-3-6-dideoxy-D-glucose → NAD+ + CDP-abequose | cytosol | - | - | -
Abequosyl transferase | CDP-abequose + Undecaprenyl diphosphate galactose-rhamnose-mannose → CDP + H+ + Undecaprenyl diphosphate galactose-rhamnose-mannose-abequose | cytosol | - | - | -
O-antigen Acetyl-Transferase | Acetyl-CoA + Undecaprenyl diphosphate galactose-rhamnose-mannose-abequose → CoA + Undecaprenyl diphosphate galactose-rhamnose-mannose-abequose-acetyl | cytosol | - | - | -
Glucose-1-phosphate thymidylyltransferase | DTTP + D-Glucose 1-phosphate + H+ → DTDPglucose + Diphosphate | cytosol | 2.7.7.24 | WP_092616615.1 | -
DTDPglucose 4,6-dehydratase | DTDPglucose → DTDP-4-dehydro-6-deoxy-D-glucose + H2O | cytosol | 4.2.1.46 | WP_092617397.1 or WP_092619443.1 | -
DTDP-4-dehydrorhamnose 3,5-epimerase | DTDP-4-dehydro-6-deoxy-D-glucose → DTDP-4-dehydro-6-deoxy-L-mannose | cytosol | 5.1.3.13 | WP_092616618.1 | -
DTDP-4-dehydrorhamnose reductase | DTDP-4-dehydro-6-deoxy-L-mannose + H+ + NADPH → DTDP-L-rhamnose + NADP+ | cytosol | 1.1.1.133 | WP_092616612.1 | -
Rhamnosyl transferase | DTDP-L-rhamnose + Undecaprenyl diphosphate galactose → DTDP + H+ + Undecaprenyl diphosphate galactose-rhamnose | cytosol | - | - | -
Mannosyl transferase | GDP-D-mannose + Undecaprenyl diphosphate galactose-rhamnose → GDP + H+ + Undecaprenyl diphosphate galactose-rhamnose-mannose | cytosol | - | - | -
UTP-glucose-1-phosphate uridylyltransferase (irreversible) | D-Glucose 1-phosphate + H+ + UTP → Diphosphate + UDPglucose | cytosol | 2.7.7.9 | WP_092619481.1 | -
UDPglucose 6-dehydrogenase | H2O + 2 NAD+ + UDPglucose → 3 H+ + 2 NADH + UDP-D-glucuronate | cytosol | 1.1.1.22 | WP_092619473.1 or WP_092619484.1 | -
Glutamine-fructose-6-phosphate transaminase | D-Fructose 6-phosphate + L-Glutamine → D-Glucosamine 6-phosphate + L-Glutamate | cytosol | 2.6.1.16 | WP_092621429.1 | -
Phosphoglucosamine mutase | D-Glucosamine 1-phosphate ⇌ D-Glucosamine 6-phosphate | cytosol | 5.4.2.10 | WP_092620733.1 | -
Glutamate racemase | D-Glutamate ⇌ L-Glutamate | cytosol | 5.1.1.3 | WP_092617412.1 | -
Mannose-1-phosphate guanylyltransferase (GDP) | GDP + H+ + D-Mannose 1-phosphate → GDP-D-mannose + Phosphate | cytosol | 2.7.7.22 | WP_092615805.1 | -
GDP-mannose mannosyl hydrolase | GDP-D-mannose + H2O → GDP + H+ + D-Mannose | cytosol | - | WP_092614484.1 | -
Myo-inositol 1-phosphatase | H2O + 1D-myo-Inositol 1-phosphate → Myo-Inositol + Phosphate | cytosol | 3.1.3.25 | WP_092617170.1 | -
Undecaprenyl-diphosphatase | H2O + Undecaprenyl diphosphate → H+ + Phosphate + Undecaprenyl phosphate | cytosol | - | WP_092617702.1 | -
Undecaprenol-phosphate galactosephosphotransferase | 2 H+ + Undecaprenyl phosphate + UDPgalactose → UMP + Undecaprenyl diphosphate galactose | cytosol | - | - | -

Genes: WP_092617122.1, WP_092614234.1, WP_092621026.1, WP_092615438.1, WP_092618688.1, WP_092620162.1, WP_092620171.1, WP_092615387.1, WP_092621477.1, WP_092620888.1, WP_092617683.1, WP_092619927.1, WP_092619930.1, WP_092619607.1, WP_092616236.1, WP_092616240.1, WP_092617614.1, WP_092618606.1, WP_092620883.1, WP_092621426.1, WP_092616615.1, WP_092619481.1, WP_092614484.1, WP_092621429.1, WP_092617412.1, WP_092615805.1, WP_092617170.1, WP_092616384.1, WP_092620733.1, WP_092616618.1, WP_092616612.1, WP_092617397.1, WP_092619443.1, WP_092616379.1, WP_092617973.1, WP_092620739.1, WP_092620843.1, WP_092620741.1, WP_092621655.1, WP_092617702.1, WP_092619473.1, WP_092619484.1, WP_092616382.1

Subsystem: Cell Envelope Biosynthesis